EMBL GEMs Microlunatus phosphovorus NM 1: Aromatic Compound degradation
Organism: Microlunatus phosphovorus NM 1
5 reactions and 4 genes.
The model file names no subsystems; reactions are grouped by the subsystem or pathway that their identifiers have in BiGG, VMH, KEGG or MetaCyc, so a group may be only a fragment of its pathway.

1. Benzyl alcohol dehydrogenase, EC 1.1.1.90
   NAD+ + Benzyl alcohol <=> H+ + NADH + Benzaldehyde  (cytosol)
   Genes: WP_013861182.1 or WP_013861235.1

2. Benzaldehyde dehydrogenase, EC 1.2.1.29
   H2O + NAD+ + Benzaldehyde => 2 H+ + NADH + Benzoate  (cytosol)
   Genes: WP_013864085.1

3. Succinyl:benzoate CoA transferase
   4 H+ + Succinyl-CoA + Benzoate <=> Succinate + Benzoyl-CoA  (cytosol)
   Genes: WP_013863109.1

4. Succinyl:4-hydroxybenzoate CoA transferase
   4-Hydroxybenzoate + Succinyl-CoA <=> Succinate + 4 hydroxybenoyl CoA  (cytosol)
   Genes: WP_013863109.1

5. VNDH 2, EC 1.2.1.64
   H2O + NAD+ + 4-Hydroxybenzaldehyde => 4-Hydroxybenzoate + 2 H+ + NADH  (cytosol)
   Genes: WP_013864085.1

Genes: WP_013861182.1, WP_013861235.1, WP_013864085.1, WP_013863109.1